One subsystem of Gut microbiome atlas model msp_0088, a genome-scale metabolic model of Butyricimonas sp. Marseille-P3923 (metagenomic species pangenome msp_0088): 4 reactions.
The model file names no subsystems; reactions are grouped by the subsystem or pathway that their identifiers have in BiGG, VMH, KEGG or MetaCyc, so a group may be only a fragment of its pathway.

- L-Aspartate + H+ -> CO2 + beta-Alanine in the cytosol. L-Aspartate 1-carboxy-lyase (EC 4.1.1.11, 4.1.1.15), no gene assigned.
- ATP + beta-Alanine + Pantoate -> PPi + AMP + PAN in the cytosol. (R)-Pantoate:beta-alanine ligase (AMP-forming) (EC 6.3.2.1), no gene assigned.
- H2O + NAD + 3-Aminopropanal -> NADH + 2 H+ + beta-Alanine in the cytosol. beta-Aminopropion aldehyde:NAD+ oxidoreductase (EC 1.2.1.3), no gene assigned.
- Acrylyl-CoA + FADH2 -> FAD + Propionyl-CoA in the cytosol. Propanoyl-CoA:(acceptor) 2,3-oxidoreductase (EC 1.3.99.3), no gene assigned.

Subsystem: beta-Alanine metabolism